One subsystem of Photobacterium_sp__A22_bc66__testmultiplegenomes_RAST_fbamodel_SEED_model (TheMEMOLab/SalmonMicrobialGenomeAtlas_SMGA), a genome-scale metabolic model of Photobacterium sp.: 17 reactions and 25 genes.
The model file names no subsystems; reactions are grouped by the subsystem or pathway that their identifiers have in BiGG, VMH, KEGG or MetaCyc, so a group may be only a fragment of its pathway.

reaction | equation | compartment | EC | gene rule | PMID
NADPH:NAD+ oxidoreductase (B-specific) | NAD + NADPH → NADH + NADP | cytosol_0 | 1.6.1.1, 1.6.1.2, 1.6.1.3 | Photobacterium_sp._A22_bc66__testmultiplegenomes.RAST.CDS.3781 or Photobacterium_sp._A22_bc66__testmultiplegenomes.RAST.CDS.228 or Photobacterium_sp._A22_bc66__testmultiplegenomes.RAST.CDS.3781 or Photobacterium_sp._A22_bc66__testmultiplegenomes.RAST.CDS.3780 | -
ATP:NAD+ 2'-phosphotransferase | ATP + NAD ⇌ NADP + ADP + H+ | cytosol_0 | 2.7.1.23 | Photobacterium_sp._A22_bc66__testmultiplegenomes.RAST.CDS.3318 | -
NAD+ phosphohydrolase | H2O + NAD → AMP + 2 H+ + Nicotinamide ribonucleotide | cytosol_0 | 3.6.1.22, 3.6.1.9 | Photobacterium_sp._A22_bc66__testmultiplegenomes.RAST.CDS.201 | -
Nicotinamide ribonucleotide phosphohydrolase | H2O + Nicotinamide ribonucleotide → Phosphate + N-Ribosylnicotinamide | cytosol_0 | 3.1.3.5 | (Photobacterium_sp._A22_bc66__testmultiplegenomes.RAST.CDS.1092 or Photobacterium_sp._A22_bc66__testmultiplegenomes.RAST.CDS.4638 or Photobacterium_sp._A22_bc66__testmultiplegenomes.RAST.CDS.1110 or Photobacterium_sp._A22_bc66__testmultiplegenomes.RAST.CDS.3958 or Photobacterium_sp._A22_bc66__testmultiplegenomes.RAST.CDS.3788) or (Photobacterium_sp._A22_bc66__testmultiplegenomes.RAST.CDS.4773 or Photobacterium_sp._A22_bc66__testmultiplegenomes.RAST.CDS.921) | -
N-Ribosylnicotinamide:orthophosphate ribosyltransferase | Phosphate + N-Ribosylnicotinamide ⇌ H+ + Nicotinamide + Ribose 1-phosphate | cytosol_0 | 2.4.2.1 | (Photobacterium_sp._A22_bc66__testmultiplegenomes.RAST.CDS.4834 or Photobacterium_sp._A22_bc66__testmultiplegenomes.RAST.CDS.3356) or Photobacterium_sp._A22_bc66__testmultiplegenomes.RAST.CDS.2591 | -
Nicotinamide amidohydrolase | H2O + Nicotinamide → NH3 + Niacin | cytosol_0 | 3.5.1.19, 3.5.1.4 | Photobacterium_sp._A22_bc66__testmultiplegenomes.RAST.CDS.219 | -
nicotinic acid mononucleotide pyrophosphorylase | H2O + ATP + PRPP + Niacin → ADP + Phosphate + PPi + H+ + Nicotinate ribonucleotide | cytosol_0 | 2.4.2.11, 6.3.4.21 | Photobacterium_sp._A22_bc66__testmultiplegenomes.RAST.CDS.2235 | -
Nicotinate D-ribonucleotide phosphohydrolase | H2O + Nicotinate ribonucleotide → Phosphate + Nicotinate D-ribonucleoside | cytosol_0 | 3.1.3.5 | (Photobacterium_sp._A22_bc66__testmultiplegenomes.RAST.CDS.921 or Photobacterium_sp._A22_bc66__testmultiplegenomes.RAST.CDS.4773) or (Photobacterium_sp._A22_bc66__testmultiplegenomes.RAST.CDS.1110 or Photobacterium_sp._A22_bc66__testmultiplegenomes.RAST.CDS.3958 or Photobacterium_sp._A22_bc66__testmultiplegenomes.RAST.CDS.3788 or Photobacterium_sp._A22_bc66__testmultiplegenomes.RAST.CDS.1092 or Photobacterium_sp._A22_bc66__testmultiplegenomes.RAST.CDS.4638) or (Photobacterium_sp._A22_bc66__testmultiplegenomes.RAST.CDS.312 or Photobacterium_sp._A22_bc66__testmultiplegenomes.RAST.CDS.3295 or Photobacterium_sp._A22_bc66__testmultiplegenomes.RAST.CDS.921) | -
Nicotinate D-ribonucleoside:orthophosphate ribosyltransferase | Phosphate + Nicotinate D-ribonucleoside ⇌ H+ + Niacin + Ribose 1-phosphate | cytosol_0 | 2.4.2.1 | Photobacterium_sp._A22_bc66__testmultiplegenomes.RAST.CDS.4834 or Photobacterium_sp._A22_bc66__testmultiplegenomes.RAST.CDS.3356 | -
Nicotinate D ribonucleotide diphosphate phosphoribosyltransferase | PPi + Nicotinate ribonucleotide ⇌ PRPP + Niacin | cytosol_0 | 2.4.2.11 | Photobacterium_sp._A22_bc66__testmultiplegenomes.RAST.CDS.2235 | -
Nicotinate nucleotide pyrophosphate phosphoribosyltransferase carboxylating | H+ + PRPP + Quinolinate → CO2 + PPi + Nicotinate ribonucleotide | cytosol_0 | 2.4.2.19 | Photobacterium_sp._A22_bc66__testmultiplegenomes.RAST.CDS.801 | -
Nicotinamide-D-ribonucleotide amidohydrolase | H2O + Nicotinamide ribonucleotide ⇌ NH3 + Nicotinate ribonucleotide | cytosol_0 | 3.5.1.42 | Photobacterium_sp._A22_bc66__testmultiplegenomes.RAST.CDS.927 | -
ATP:nicotinamide-nucleotide adenylyltransferase | ATP + Nicotinate ribonucleotide ⇌ PPi + Deamido-NAD | cytosol_0 | 2.7.7.1, 2.7.7.18 | Photobacterium_sp._A22_bc66__testmultiplegenomes.RAST.CDS.3772 | -
deamido NAD plus ammonia ligase AMP forming | ATP + NH3 + Deamido-NAD → NAD + PPi + AMP + 2 H+ | cytosol_0 | 6.3.1.5, 6.3.5.1 | Photobacterium_sp._A22_bc66__testmultiplegenomes.RAST.CDS.3773 | -
ATP:nicotinamide-nucleotide adenylyltransferase | ATP + Nicotinamide ribonucleotide → NAD + PPi | cytosol_0 | 2.7.7.1, 2.7.7.18 | Photobacterium_sp._A22_bc66__testmultiplegenomes.RAST.CDS.3772 | -
L aspartate oxygen oxidoreductase | O2 + L-Aspartate → H2O2 + H+ + Iminoaspartate | cytosol_0 | 1.4.3.16 | Photobacterium_sp._A22_bc66__testmultiplegenomes.RAST.CDS.898 | -
glycerone phosphate iminosuccinate alkyltransferase cyclizing | Glycerone-phosphate + Iminoaspartate → 2 H2O + Phosphate + Quinolinate | cytosol_0 | 2.5.1.72 | Photobacterium_sp._A22_bc66__testmultiplegenomes.RAST.CDS.1424 | -

Genes: Photobacterium_sp._A22_bc66__testmultiplegenomes.RAST.CDS.3781, Photobacterium_sp._A22_bc66__testmultiplegenomes.RAST.CDS.228, Photobacterium_sp._A22_bc66__testmultiplegenomes.RAST.CDS.3780, Photobacterium_sp._A22_bc66__testmultiplegenomes.RAST.CDS.3318, Photobacterium_sp._A22_bc66__testmultiplegenomes.RAST.CDS.1424, Photobacterium_sp._A22_bc66__testmultiplegenomes.RAST.CDS.921, Photobacterium_sp._A22_bc66__testmultiplegenomes.RAST.CDS.4773, Photobacterium_sp._A22_bc66__testmultiplegenomes.RAST.CDS.1110, Photobacterium_sp._A22_bc66__testmultiplegenomes.RAST.CDS.3958, Photobacterium_sp._A22_bc66__testmultiplegenomes.RAST.CDS.3788, Photobacterium_sp._A22_bc66__testmultiplegenomes.RAST.CDS.1092, Photobacterium_sp._A22_bc66__testmultiplegenomes.RAST.CDS.4638, Photobacterium_sp._A22_bc66__testmultiplegenomes.RAST.CDS.312, Photobacterium_sp._A22_bc66__testmultiplegenomes.RAST.CDS.3295, Photobacterium_sp._A22_bc66__testmultiplegenomes.RAST.CDS.927, Photobacterium_sp._A22_bc66__testmultiplegenomes.RAST.CDS.801, Photobacterium_sp._A22_bc66__testmultiplegenomes.RAST.CDS.219, Photobacterium_sp._A22_bc66__testmultiplegenomes.RAST.CDS.3772, Photobacterium_sp._A22_bc66__testmultiplegenomes.RAST.CDS.4834, Photobacterium_sp._A22_bc66__testmultiplegenomes.RAST.CDS.3356, Photobacterium_sp._A22_bc66__testmultiplegenomes.RAST.CDS.2591, Photobacterium_sp._A22_bc66__testmultiplegenomes.RAST.CDS.2235, Photobacterium_sp._A22_bc66__testmultiplegenomes.RAST.CDS.201, Photobacterium_sp._A22_bc66__testmultiplegenomes.RAST.CDS.898, Photobacterium_sp._A22_bc66__testmultiplegenomes.RAST.CDS.3773

Subsystem: Nicotinate and nicotinamide metabolism